EMBL GEMs Carnobacterium jeotgali MS3: Lipids
Organism: Carnobacterium jeotgali MS3
3 reactions and 2 genes.
The model file names no subsystems; reactions are grouped by the subsystem or pathway that their identifiers have in BiGG, VMH, KEGG or MetaCyc, so a group may be only a fragment of its pathway.

1. Acetyl CoA C acyltransferase  decanoyl CoA, EC 2.3.1.16
   Acetyl-CoA + Decanoyl CoA <=> 3-Oxododecanoyl-CoA + CoA  (cytosol)

2. Acyl CoA dehydrogenase  2 methylbutnoyl CoA, EC 1.3.99.2
   O2 + 2 2-Methylbutanoyl-CoA => 2 H2O + 2 Trans-2-Methylbut-2-enoyl-CoA  (cytosol)

3. Acyl CoA dehydrogenase  decanoyl CoA, EC 1.1.1, 1.3.99.3
   NAD+ + Decanoyl CoA <=> Trans-Dec-2-enoyl-CoA + H+ + NADH  (cytosol)
   Genes: WP_007721921.1 or WP_029276637.1

Genes: WP_007721921.1, WP_029276637.1